Pathway: Peroxisome - Desulfolutivibrio sulfodismutans
KEGG pathway dsd04146
Organism: Desulfolutivibrio sulfodismutans (Prokaryotes > Bacteria > Thermodesulfobacteriota > Desulfolutivibrio)
Projected from a reference pathway through KEGG orthologs, so not all of it need apply to this organism.
Class: Cellular Processes > Transport and catabolism

Peroxisomes are essential organelles that play a key role in redox signalling and lipid homeostasis. They contribute to many crucial metabolic processes such as fatty acid oxidation, biosynthesis of ether lipids and free radical detoxification. The biogenesis of peroxisomes starts with the early peroxins PEX3, PEX16 and PEX19 and proceeds via several steps. The import of membrane proteins into peroxisomes needs PEX19 for recognition, targeting and insertion via docking at PEX3. Matrix proteins in the cytosol are recognized by peroxisomal targeting signals (PTS) and transported to the docking complex at the peroxisomal membrane. Peroxisomes' deficiencies lead to severe and often fatal inherited peroxisomal disorders (PD). PDs are usually classified in two groups. The first group is disorders of peroxisome biogenesis which include Zellweger syndrome, and the second group is single peroxisomal enzyme deficiencies.

## Genes
  GD606_07400: AMP-binding protein [K01897; EC 6.2.1.3]
  GD606_09680: AMP-binding protein [K01897; EC 6.2.1.3]
  GD606_11280: AMP-binding protein [K01897; EC 6.2.1.3]
  GD606_04635: NADP-dependent isocitrate dehydrogenase [K00031; EC 1.1.1.42]
  GD606_16190: catalase [K03781; EC 1.11.1.6]
  GD606_13675: superoxide dismutase [K04564; EC 1.15.1.1]
